Dimethylallyl diphosphate biosynthesis in Micromonospora deserti

Class: Isoprenoid biosynthesis. Proteins placed by automatic annotation (unreviewed entries).

Sub-pathway: dimethylallyl diphosphate from (2E)-4-hydroxy-3-methylbutenyl diphosphate
Step 1 of 1: 4-hydroxy-3-methylbut-2-enyl diphosphate reductase (EC 1.17.7.4). Genes: ispH (C1I99_30970, A0A2W2CCV0)
  isopentenyl diphosphate + 2 oxidized [2Fe-2S]-[ferredoxin] + H2O = (2E)-4-hydroxy-3-methylbut-2-enyl diphosphate + 2 reduced [2Fe-2S]-[ferredoxin] + 2 H(+) [RHEA:24488]
  dimethylallyl diphosphate + 2 oxidized [2Fe-2S]-[ferredoxin] + H2O = (2E)-4-hydroxy-3-methylbut-2-enyl diphosphate + 2 reduced [2Fe-2S]-[ferredoxin] + 2 H(+) [RHEA:24825]

Sub-pathway: dimethylallyl diphosphate from isopentenyl diphosphate
Step 1 of 1: isopentenyl-diphosphate Delta-isomerase (EC 5.3.3.2). Genes: idi (C1I99_29470, A0A2W2C0R1)
  isopentenyl diphosphate = dimethylallyl diphosphate [RHEA:23284]
